Transferases: transferring one-carbon groups (EC 2.1) in the metabolic network rhea_AGRFC of Agrobacterium fabrum (strain C58 / ATCC 33970) (Agrobacterium tumefaciens (strain C58))

- ornithine carbamoyltransferase: carbamoyl phosphate + L-ornithine <=> H(+) + L-citrulline + phosphate [generic compartment 1]. Genes: argF. EC 2.1.3.3
- methylenetetrahydrofolate--tRNA-(uracil(54)-C(5))-methyltransferase [NAD(P)H-oxidizing]: 5-methyluridine(54) in tRNA + (6S)-5,6,7,8-tetrahydrofolate + NAD(+) <=> uridine(54) in tRNA + NADH + (6R)-5,10-methylene-5,6,7,8-tetrahydrofolate [generic compartment 1]. Genes: trmFO. EC 2.1.1.74
- 16S rRNA (adenine(1518)-N(6)/adenine(1519)-N(6))-dimethyltransferase: adenosine(1518)/adenosine(1519) in 16S rRNA + 4 S-adenosyl-L-methionine <=> N(6)-dimethyladenosine(1518)/N(6)-dimethyladenosine(1519) in 16S rRNA + 4 S-adenosyl-L-homocysteine [generic compartment 1]. Genes: rsmA. EC 2.1.1.182
- methionyl-tRNA formyltransferase: N-formyl-L-methionyl-tRNA(fMet) + (6S)-5,6,7,8-tetrahydrofolate <=> L-methionyl-tRNA(fMet) + (6R)-10-formyltetrahydrofolate [generic compartment 1]. Genes: fmt. EC 2.1.2.9
- 2-methoxy-6-polyprenyl-1,4-benzoquinol methylase: a 2-methoxy-6-(all-trans-polyprenyl)benzene-1,4-diol + S-adenosyl-L-methionine <=> a 5-methoxy-2-methyl-3-(all-trans-polyprenyl)benzene-1,4-diol + S-adenosyl-L-homocysteine [generic compartment 1]. Genes: ubiE. EC 2.1.1.201
- 2-polyprenyl-6-hydroxyphenol methylase: a 3-(all-trans-polyprenyl)benzene-1,2-diol + S-adenosyl-L-methionine <=> a 2-methoxy-6-(all-trans-polyprenyl)phenol + S-adenosyl-L-homocysteine [generic compartment 1]. Genes: ubiG. EC 2.1.1.222
- tRNA (guanine(37)-N(1))-methyltransferase: guanosine(37) in tRNA + S-adenosyl-L-methionine <=> N(1)-methylguanosine(37) in tRNA + S-adenosyl-L-homocysteine [generic compartment 1]. Genes: trmD. EC 2.1.1.228
- demethylmenaquinone methyltransferase: a menaquinol + S-adenosyl-L-homocysteine <=> a 2-demethylmenaquinol + S-adenosyl-L-methionine [generic compartment 1]. Genes: ubiE. EC 2.1.1.163
- tRNA (guanine(46)-N(7))-methyltransferase: N(7)-methylguanosine(46) in tRNA + S-adenosyl-L-homocysteine <=> guanosine(46) in tRNA + S-adenosyl-L-methionine [generic compartment 1]. Genes: trmB. EC 2.1.1.33
- 23S rRNA (uridine(2552)-2'-O)-methyltransferase: uridine(2552) in 23S rRNA + S-adenosyl-L-methionine <=> 2'-O-methyluridine(2552) in 23S rRNA + S-adenosyl-L-homocysteine [generic compartment 1]. Genes: ATU_RS03040. EC 2.1.1.166
- 16S rRNA (guanine(527)-N(7))-methyltransferase: guanosine(527) in 16S rRNA + S-adenosyl-L-methionine <=> N(7)-methylguanosine(527) in 16S rRNA + S-adenosyl-L-homocysteine [generic compartment 1]. Genes: rsmG. EC 2.1.1.170
- 23S rRNA (pseudouridine(1915)-N(3))-methyltransferase: pseudouridine(1915) in 23S rRNA + S-adenosyl-L-methionine <=> N(3)-methylpseudouridine(1915) in 23S rRNA + S-adenosyl-L-homocysteine [generic compartment 1]. Genes: rlmH. EC 2.1.1.177
- peptide chain release factor N(5)-glutamine methyltransferase: L-glutaminyl-[peptide chain release factor] + S-adenosyl-L-methionine <=> N(5)-methyl-L-glutaminyl-[peptide chain release factor] + S-adenosyl-L-homocysteine [generic compartment 1]. Genes: prmC. EC 2.1.1.297
- 23S rRNA (adenine(2503)-C(2))-methyltransferase: 2 oxidized [2Fe-2S]-[ferredoxin] + 2-methyladenosine(2503) in 23S rRNA + S-adenosyl-L-homocysteine + 5'-deoxyadenosine + L-methionine <=> 2 reduced [2Fe-2S]-[ferredoxin] + adenosine(2503) in 23S rRNA + 2 S-adenosyl-L-methionine [generic compartment 1]. Genes: rlmN. EC 2.1.1.192
- 16S rRNA (cytosine(1402)-N(4))-methyltransferase: cytidine(1402) in 16S rRNA + S-adenosyl-L-methionine <=> N(4)-methylcytidine(1402) in 16S rRNA + S-adenosyl-L-homocysteine [generic compartment 1]. Genes: rsmH. EC 2.1.1.199
- 16S rRNA (guanine(1516)-N(2))-methyltransferase: guanosine(1516) in 16S rRNA + S-adenosyl-L-methionine <=> N(2)-methylguanosine(1516) in 16S rRNA + S-adenosyl-L-homocysteine [generic compartment 1]. Genes: ATU_RS18870. EC 2.1.1.242
- 23S rRNA (adenine(2503)-C(2))-methyltransferase: 2 oxidized [2Fe-2S]-[ferredoxin] + 2-methyladenosine(37) in tRNA + S-adenosyl-L-homocysteine + 5'-deoxyadenosine + L-methionine <=> 2 reduced [2Fe-2S]-[ferredoxin] + adenosine(37) in tRNA + 2 S-adenosyl-L-methionine [generic compartment 1]. Genes: rlmN. EC 2.1.1.192
- 3-demethylubiquinol 3-O-methyltransferase: a 3-demethylubiquinol + S-adenosyl-L-methionine <=> a ubiquinol + S-adenosyl-L-homocysteine [generic compartment 1]. Genes: ubiG. EC 2.1.1.64
- acetyl-CoA carboxytransferase: N(6)-biotinyl-L-lysyl-[protein] + malonyl-CoA <=> N(6)-carboxybiotinyl-L-lysyl-[protein] + acetyl-CoA [generic compartment 1]. Genes: ATU_RS16855 or accD. EC 2.1.3.15
- methylenetetrahydrofolate--tRNA-(uracil(54)-C(5))-methyltransferase [NAD(P)H-oxidizing]: 5-methyluridine(54) in tRNA + (6S)-5,6,7,8-tetrahydrofolate + NADP(+) <=> uridine(54) in tRNA + (6R)-5,10-methylene-5,6,7,8-tetrahydrofolate + NADPH [generic compartment 1]. Genes: trmFO. EC 2.1.1.74
- glycine hydroxymethyltransferase: (6S)-5,6,7,8-tetrahydrofolate + L-serine <=> (6R)-5,10-methylene-5,6,7,8-tetrahydrofolate + glycine + H2O [generic compartment 1]. Genes: glyA or glyA. EC 2.1.2.1
- 3-methyl-2-oxobutanoate hydroxymethyltransferase: (6S)-5,6,7,8-tetrahydrofolate + 2-dehydropantoate <=> (6R)-5,10-methylene-5,6,7,8-tetrahydrofolate + 3-methyl-2-oxobutanoate + H2O [generic compartment 1]. Genes: panB. EC 2.1.2.11
- thymidylate synthase: (6R)-5,10-methylene-5,6,7,8-tetrahydrofolate + dUMP <=> dTMP + 7,8-dihydrofolate [generic compartment 1]. Genes: ATU_RS09995. EC 2.1.1.45
- phosphoribosylaminoimidazolecarboxamide formyltransferase: 5-amino-1-(5-phospho-beta-D-ribosyl)imidazole-4-carboxamide + (6R)-10-formyltetrahydrofolate <=> (6S)-5,6,7,8-tetrahydrofolate + 5-formamido-1-(5-phospho-D-ribosyl)imidazole-4-carboxamide [generic compartment 1]. Genes: purH. EC 2.1.2.3
- cobalt-precorrin-5B (C(1))-methyltransferase: S-adenosyl-L-homocysteine + Cobalt-precorrin 6 <=> S-adenosyl-L-methionine + Co-precorrin-5B [generic compartment 1]. Genes: ATU_RS13610. EC 2.1.1.195
- trans-aconitate 2-methyltransferase: S-adenosyl-L-homocysteine + (E)-3-(methoxycarbonyl)pent-2-enedioate <=> S-adenosyl-L-methionine + trans-aconitate [generic compartment 1]. Genes: tam. EC 2.1.1.144
- aspartate carbamoyltransferase: L-aspartate + carbamoyl phosphate <=> N-carbamoyl-L-aspartate + H(+) + phosphate [generic compartment 1]. Genes: ATU_RS06440. EC 2.1.3.2
